A KEGG organism pathway
Organism: Enterobacter dykesii (Prokaryotes > Bacteria > Enterobacteria > Enterobacter)
Projected from a reference pathway through KEGG orthologs, so not all of it need apply to this organism.

Reactions:
- Succinate + Quinone => Fumarate + Hydroquinone. Quinone + Succinate <=> Hydroquinone + Fumarate (R02164, EC 1.3.5.1). Catalysed by succinate dehydrogenase flavoprotein subunit: sdhA (F0320_05890); succinate dehydrogenase iron-sulfur subunit: sdhB (F0320_05895); succinate dehydrogenase cytochrome b subunit: sdhC (F0320_05880); succinate dehydrogenase membrane anchor subunit: sdhD (F0320_05885); succinate dehydrogenase flavoprotein subunit: frdA (F0320_01835); succinate dehydrogenase iron-sulfur subunit: F0320_01830; succinate dehydrogenase subunit C: frdC (F0320_01825); succinate dehydrogenase subunit D: frdD (F0320_01820).
- Ubiquinone + NADH + H+ => Ubiquinol + NAD+. Ubiquinone + NADH + H+ + 4 H+ <=> Ubiquinol + NAD+ + 4 H+ (R11945, EC 7.1.1.2). Catalysed by NADH-quinone oxidoreductase subunit A: nuoA (F0320_15030); NADH-quinone oxidoreductase subunit B: nuoB (F0320_15025); NADH-quinone oxidoreductase subunit E: nuoE (F0320_15015); NADH-quinone oxidoreductase subunit F: nuoF (F0320_15010); NADH-quinone oxidoreductase subunit G: nuoG (F0320_15005); NADH-quinone oxidoreductase subunit H: nuoH (F0320_15000); NADH-quinone oxidoreductase subunit I: nuoI (F0320_14995); NADH-quinone oxidoreductase subunit J: nuoJ (F0320_14990); NADH-quinone oxidoreductase subunit K: nuoK (F0320_14985); NADH-quinone oxidoreductase subunit L: nuoL (F0320_14980); NADH-quinone oxidoreductase subunit M: nuoM (F0320_14975); NADH-quinone oxidoreductase subunit N: nuoN (F0320_14970); NADH-quinone oxidoreductase subunit C/D: nuoC (F0320_15020).

Other genes on the map:
- F0320_08000: NAD(P)/FAD-dependent oxidoreductase [K03885; EC 1.6.5.9]
- cyoE (F0320_04535): (GenBank) heme o synthase [K02257; EC 2.5.1.141]
- F0320_04540: cytochrome o ubiquinol oxidase subunit IV [K02300]
- F0320_04545: cytochrome o ubiquinol oxidase subunit III [K02299]
- cyoB (F0320_04550): (GenBank) cytochrome o ubiquinol oxidase subunit I [K02298; EC 7.1.1.3]
- cyoA (F0320_04555): (GenBank) cytochrome o ubiquinol oxidase subunit II [K02297; EC 7.1.1.3]
- cydA (F0320_05920): (GenBank) cytochrome ubiquinol oxidase subunit I [K00425; EC 7.1.1.7]
- F0320_10480: cytochrome ubiquinol oxidase subunit I [K00425; EC 7.1.1.7]
- F0320_11555: cytochrome ubiquinol oxidase subunit I [K00425; EC 7.1.1.7]
- cydB (F0320_05925): (GenBank) cytochrome d ubiquinol oxidase subunit II [K00426; EC 7.1.1.7]
- cydB (F0320_10475): (GenBank) cytochrome d ubiquinol oxidase subunit II [K00426; EC 7.1.1.7]
- cydB (F0320_11560): (GenBank) cytochrome d ubiquinol oxidase subunit II [K00426; EC 7.1.1.7]
- cydX (F0320_05930): (GenBank) cytochrome bd-I oxidase subunit CydX [K00424; EC 7.1.1.7]
- atpA (F0320_21645): (GenBank) F0F1 ATP synthase subunit alpha [K02111; EC 7.1.2.2, 7.2.2.1]
- atpD (F0320_21655): (GenBank) F0F1 ATP synthase subunit beta [K02112; EC 7.1.2.2, 7.2.2.1]
- atpG (F0320_21650): (GenBank) F0F1 ATP synthase subunit gamma [K02115]
- atpH (F0320_21640): (GenBank) F0F1 ATP synthase subunit delta [K02113]
- F0320_21660: F0F1 ATP synthase subunit epsilon [K02114]
- atpB (F0320_21625): (GenBank) F0F1 ATP synthase subunit A [K02108]
- atpF (F0320_21635): (GenBank) F0F1 ATP synthase subunit B [K02109]
- atpE (F0320_21630): (GenBank) F0F1 ATP synthase subunit C [K02110]
- ppa (F0320_02180): (GenBank) inorganic diphosphatase [K01507; EC 3.6.1.1]
- ppk1 (F0320_15825): (GenBank) polyphosphate kinase 1 [K00937; EC 2.7.4.1]
- ppk2 (F0320_11175): (GenBank) polyphosphate kinase 2 [K22468; EC 2.7.4.34]

The pathway described above: Oxidative phosphorylation - Enterobacter dykesii
KEGG pathway edy00190
Class: Metabolism > Energy metabolism

Modules complete in this genome:
- Fumarate reductase, prokaryotes (M00150)
- Cytochrome bd ubiquinol oxidase (M00153)
- NADH:quinone oxidoreductase, prokaryotes (M00144)
- Succinate dehydrogenase, prokaryotes (M00149)
- Cytochrome o ubiquinol oxidase (M00417)
- F-type ATPase, prokaryotes and chloroplasts (M00157)
